Pathway: Teichoic acid biosynthesis - Acinetobacter thermotolerans
KEGG pathway atv00552
Organism: Acinetobacter thermotolerans (Prokaryotes > Bacteria > other Gammaproteobacteria > Acinetobacter)
Genes are placed on KEGG's reference pathway by orthology. The organism may not use every step.
Only part of this genome's gene assignments is listed here.
Class: Metabolism > Glycan biosynthesis and metabolism

Reactions:
* di-trans,poly-cis-Undecaprenyl diphosphate => di-trans,poly-cis-Undecaprenyl phosphate. di-trans,poly-cis-Undecaprenyl diphosphate + H2O <=> di-trans,poly-cis-Undecaprenyl phosphate + Orthophosphate (R05627, EC 3.6.1.27). Catalysed by undecaprenyl-diphosphatase: ABEF79_10495.
